IMP biosynthesis via de novo pathway in Nocardioides ganghwensis

Class: Purine metabolism. Proteins placed by automatic annotation (unreviewed entries).

Sub-pathway: IMP from 5-formamido-1-(5-phospho-D-ribosyl)imidazole-4-carboxamide
Step 1 of 1: IMP cyclohydrolase (EC 3.5.4.10); phosphoribosylaminoimidazolecarboxamide formyltransferase (EC 2.1.2.3). Genes: purH (EUA07_13095, A0A4Q2SAS0)
  IMP + H2O = 5-formamido-1-(5-phospho-D-ribosyl)imidazole-4-carboxamide [RHEA:18445]
  (6R)-10-formyltetrahydrofolate + 5-amino-1-(5-phospho-beta-D-ribosyl)imidazole-4-carboxamide = 5-formamido-1-(5-phospho-D-ribosyl)imidazole-4-carboxamide + (6S)-5,6,7,8-tetrahydrofolate [RHEA:22192]

Sub-pathway: N(1)-(5-phospho-D-ribosyl)glycinamide from 5-phospho-alpha-D-ribose 1-diphosphate
Step 1 of 2: amidophosphoribosyltransferase (EC 2.4.2.14). Genes: purF (EUA07_19565, A0A4Q2S5W0)
  5-phospho-beta-D-ribosylamine + L-glutamate + diphosphate = 5-phospho-alpha-D-ribose 1-diphosphate + L-glutamine + H2O [RHEA:14905]
Step 2 of 2: phosphoribosylamine--glycine ligase (EC 6.3.4.13). Genes: purD (EUA07_19715, A0A4Q2S6K9)
  5-phospho-beta-D-ribosylamine + glycine + ATP = N(1)-(5-phospho-beta-D-ribosyl)glycinamide + ADP + phosphate + H(+) [RHEA:17453]

Sub-pathway: N(2)-formyl-N(1)-(5-phospho-D-ribosyl)glycinamide from N(1)-(5-phospho-D-ribosyl)glycinamide (10-formyl THF route)
Step 1 of 1: phosphoribosylglycinamide formyltransferase 1 (EC 2.1.2.2). Genes: purN (EUA07_13090, A0A4Q2SAM5)
  N(1)-(5-phospho-beta-D-ribosyl)glycinamide + (6R)-10-formyltetrahydrofolate = N(2)-formyl-N(1)-(5-phospho-beta-D-ribosyl)glycinamide + (6S)-5,6,7,8-tetrahydrofolate + H(+) [RHEA:15053]

Sub-pathway: 5-amino-1-(5-phospho-D-ribosyl)imidazole from N(2)-formyl-N(1)-(5-phospho-D-ribosyl)glycinamide
Step 1 of 2: phosphoribosylformylglycinamidine synthase (EC 6.3.5.3). Genes: purL (EUA07_19615, A0A4Q2S6M2), purS (EUA07_19655, A0A4Q2S7A1)
  N(2)-formyl-N(1)-(5-phospho-beta-D-ribosyl)glycinamide + L-glutamine + ATP + H2O = 2-formamido-N(1)-(5-O-phospho-beta-D-ribosyl)acetamidine + L-glutamate + ADP + phosphate + H(+) [RHEA:17129]
Step 1 of 2: phosphoribosylformylglycinamidine synthase (EC 6.3.5.3); glutaminase (EC 3.5.1.2). Genes: purQ (EUA07_19650, A0A4Q2S9T2)
  N(2)-formyl-N(1)-(5-phospho-beta-D-ribosyl)glycinamide + L-glutamine + ATP + H2O = 2-formamido-N(1)-(5-O-phospho-beta-D-ribosyl)acetamidine + L-glutamate + ADP + phosphate + H(+) [RHEA:17129]
  L-glutamine + H2O = L-glutamate + NH4(+) [RHEA:15889]
Step 2 of 2: phosphoribosylformylglycinamidine cyclo-ligase (EC 6.3.3.1). Genes: purM (EUA07_19560, A0A4Q2S5Z0)
  2-formamido-N(1)-(5-O-phospho-beta-D-ribosyl)acetamidine + ATP = 5-amino-1-(5-phospho-beta-D-ribosyl)imidazole + ADP + phosphate + H(+) [RHEA:23032]

Sub-pathway: 5-amino-1-(5-phospho-D-ribosyl)imidazole-4-carboxylate from 5-amino-1-(5-phospho-D-ribosyl)imidazole (N5-CAIR route)
Step 1 of 2: 5-(carboxyamino)imidazole ribonucleotide synthase (EC 6.3.4.18). Genes: purK (EUA07_12140, A0A4Q2SAY1)
  5-amino-1-(5-phospho-beta-D-ribosyl)imidazole + hydrogencarbonate + ATP = 5-carboxyamino-1-(5-phospho-D-ribosyl)imidazole + ADP + phosphate + 2 H(+) [RHEA:19317]
Step 2 of 2: 5-(carboxyamino)imidazole ribonucleotide mutase (EC 5.4.99.18). Genes: purE (EUA07_12145, A0A4Q2SAW8)
  5-carboxyamino-1-(5-phospho-D-ribosyl)imidazole + H(+) = 5-amino-1-(5-phospho-D-ribosyl)imidazole-4-carboxylate [RHEA:13193]

Sub-pathway: 5-amino-1-(5-phospho-D-ribosyl)imidazole-4-carboxamide from 5-amino-1-(5-phospho-D-ribosyl)imidazole-4-carboxylate
Step 1 of 2: phosphoribosylaminoimidazolesuccinocarboxamide synthase (EC 6.3.2.6). Genes: purC (EUA07_19685, A0A4V1RLX5)
  5-amino-1-(5-phospho-D-ribosyl)imidazole-4-carboxylate + L-aspartate + ATP = (2S)-2-[5-amino-1-(5-phospho-beta-D-ribosyl)imidazole-4-carboxamido]succinate + ADP + phosphate + 2 H(+) [RHEA:22628]
Step 2 of 2: adenylosuccinate lyase (EC 4.3.2.2). Genes: EUA07_19705 (A0A4Q2S7B1)
  (2S)-2-[5-amino-1-(5-phospho-beta-D-ribosyl)imidazole-4-carboxamido]succinate = 5-amino-1-(5-phospho-beta-D-ribosyl)imidazole-4-carboxamide + fumarate [RHEA:23920]
  N(6)-(1,2-dicarboxyethyl)-AMP = fumarate + AMP [RHEA:16853]

Sub-pathway: formate from 10-formyl-5,6,7,8-tetrahydrofolate
Step 1 of 1: formyltetrahydrofolate deformylase (EC 3.5.1.10). Genes: purU (EUA07_20620, A0A4Q2S5F5)
  (6R)-10-formyltetrahydrofolate + H2O = (6S)-5,6,7,8-tetrahydrofolate + formate + H(+) [RHEA:19833]
